Organism: Drosophila melanogaster

Inferred computationally, by protein orthology, from the curated human pathway; names of forms and residue numbers follow that pathway's proteins.

Steps, following the curated links (steps without a link are placed after those that make their inputs):

1. TASP1 cleaves KMT2A
Reaction: KMT2A (trx) => KMT2A dimer
Takes place in: cytosol
Catalysed by: TASP1, threonine-type endopeptidase activity (EC 3.4.25)
Where:
  KMT2A dimer = complex of KMT2A(2719-3969) (trx), KMT2A(1-2718) (trx)
References, PMID: 12393701, 16951254, 14636557, 12482972
Next: step 2

2. Cleaved KMT2A dimers translocate to the nucleus
Reaction: KMT2A dimer [cytosol] => KMT2A dimer [nucleoplasm]
References, PMID: 14636557, 12482972
Next: step 3

3. Formation of the MLL1 complex
Reaction: WRAD complex + KMT2A dimer => MLL1 complex
Takes place in: nucleoplasm
Where:
  WRAD complex = complex of RBBP5, ASH2L, wds, Ghost homologue of DPY30
  MLL1 complex = complex of WRAD complex, KMT2A dimer
References, PMID: 20575550, 31485071, 21220120, 28182322, 19556245, 18829459, 21135039, 16878130, 24680668, 21106533, 22665483, 34012049, 31400120, 18829457, 16829959, 19187761, 31544921
Next: step 4, step 5

4. MEN1 binds MLL1 complex
Reaction: Mnn1 + MLL1 complex => MLL1 complex:MEN1
Takes place in: nucleoplasm
Where:
  MLL1 complex:MEN1 = complex of Mnn1, MLL1 complex
References, PMID: 22327296, 17671196, 23508102, 16239140, 20961854
Next: step 5, step 6

5. HCFC1, HCFC2 bind the MLL1:MEN1 complex
Reaction: 2 Hcf(2-2035) + 2 MLL1 complex,MLL1 complex:MEN1 => MLL1 complex,MLL1 complex:MEN1:HCFC1,HCFC2
Takes place in: nucleoplasm
Where:
  MLL1 complex,MLL1 complex:MEN1 = any of MLL1 complex, MLL1 complex:MEN1
  MLL1 complex,MLL1 complex:MEN1:HCFC1,HCFC2 = any of MLL1 complex:HCFC1, MLL1 complex:HCFC2, MLL1 complex:MEN1:HCFC1, MLL1 complex:MEN1:HCFC2
  MLL1 complex:HCFC1 = complex of Hcf(2-2035), MLL1 complex
  MLL1 complex:HCFC2 = complex of Hcf(1-792), MLL1 complex
  MLL1 complex:MEN1:HCFC1 = complex of Hcf(2-2035), MLL1 complex:MEN1
  MLL1 complex:MEN1:HCFC2 = complex of Hcf(1-792), MLL1 complex:MEN1
References, PMID: 15199122, 23508102, 17578910

6. PSIP1 binds MLL1 and MEN1
Reaction: Jasper + MLL1 complex:MEN1 => MLL1 complex:MEN1:PSIP1
Takes place in: nucleoplasm
Where:
  MLL1 complex:MEN1:PSIP1 = complex of Jasper, MLL1 complex:MEN1
References, PMID: 22327296, 23508102, 18598942

7. Formation of the SET1A complex
Reaction: SETD1A (Set1) + WRAD complex => SET1A complex
Takes place in: nucleoplasm
Where:
  SET1A complex = complex of SETD1A (Set1), WRAD complex
References, PMID: 27563068, 22266653, 23508102
Next: step 8

8. CXXC1 and WDR82 bind SET1A complex
Reaction: SET1A complex + CXXC1 (Cfp1) + WDR82 => SET1A complex:WDR82:CXXC1
Takes place in: nucleoplasm
Where:
  SET1A complex:WDR82:CXXC1 = complex of CXXC1 (Cfp1), SET1A complex, WDR82
References, PMID: 17998332, 17355966, 23508102, 18838538
Next: step 9, step 10

9. HCFC1 binds SET1A complex
Reaction: Hcf(2-2035) + SET1A complex:WDR82:CXXC1 => SET1A complex:WDR82:CXXC1:HCFC1
Takes place in: nucleoplasm
Where:
  SET1A complex:WDR82:CXXC1:HCFC1 = complex of Hcf(2-2035), SET1A complex:WDR82:CXXC1
References, PMID: 12670868, 17998332, 17355966, 17612494, 23508102, 18838538

10. BOD1L1 binds SET1A complex
Reaction: BOD1 + SET1A complex:WDR82:CXXC1 => BOD1L1:SET1A complex:WDR82:CXXC1
Takes place in: nucleoplasm
Where:
  BOD1L1:SET1A complex:WDR82:CXXC1 = complex of BOD1, SET1A complex:WDR82:CXXC1
References, PMID: 29937342, 35439434, 23508102

11. Formation of the MLL2 complex
Reaction: KMT2B dimer + WRAD complex => MLL2 complex
Takes place in: nucleoplasm
Where:
  KMT2B dimer = complex of KMT2B(2-2062) (trx), KMT2B(2063-2715) (trx)
  MLL2 complex = complex of KMT2B dimer, WRAD complex
References, PMID: 23995757, 34440566, 35190547, 34933446, 22266653
Next: step 12

12. MEN1 binds MLL2 complex
Reaction: Mnn1 + MLL2 complex => MLL2 complex:MEN1
Takes place in: nucleoplasm
Where:
  MLL2 complex:MEN1 = complex of Mnn1, MLL2 complex
References, PMID: 23995757, 22327296, 14992727, 23508102
Next: step 13

13. PSIP1 binds MEN1 associated with MLL2 complex
Reaction: Jasper + MLL2 complex:MEN1 => MLL2 complex:MEN1:PSIP1
Takes place in: nucleoplasm
Where:
  MLL2 complex:MEN1:PSIP1 = complex of Jasper, MLL2 complex:MEN1
References, PMID: 22327296, 23508102

14. Formation of the SET1B complex
Reaction: WRAD complex + SETD1B (Set1) => SET1B complex
Takes place in: nucleoplasm
Where:
  SET1B complex = complex of WRAD complex, SETD1B (Set1)
References, PMID: 27563068, 17355966, 22266653, 23508102
Next: step 15

15. CXXC1 and WDR82 bind SET1B complex
Reaction: SET1B complex + CXXC1 (Cfp1) + WDR82 => SET1B complex:WDR82:CXXC1
Takes place in: nucleoplasm
Where:
  SET1B complex:WDR82:CXXC1 = complex of SET1B complex, CXXC1 (Cfp1), WDR82
References, PMID: 17998332, 17355966, 23508102, 18838538

16. Formation of the NSL complex
Reaction: 2 Rcd1 + MBD-R2(1-1012) + 2 KAT8 (mof) + 2 sxc + 2 Hcf(2-2035) + 2 wds + 2 Rcd5 + 2 dgt1 + 2 nsl1 => NSL
Takes place in: nucleoplasm
Where:
  NSL = any of NSL (PHF20), NSL (PHF20L1)
  NSL (PHF20) = complex of Rcd1, MBD-R2(1-1012), KAT8 (mof), sxc, Hcf(2-2035), wds, Rcd5, dgt1, nsl1
  NSL (PHF20L1) = complex of Rcd1, KAT8 (mof), sxc, Hcf(2-2035), wds, Rcd5, dgt1, MBD-R2(1-1017), nsl1
References, PMID: 16227571, 24244196, 35033534, 27760318, 33657400, 20018852

17. Formation of the MLL3 complex
Reaction: WRAD complex + Homologues of KMT2C => MLL3 complex
Takes place in: nucleoplasm
Where:
  Homologues of KMT2C = any of trr, Lpt(1-4911)
  MLL3 complex = complex of WRAD complex, Homologues of KMT2C
References, PMID: 31485071, 22266653, 26324722

18. Formation of the RBBP5:ASH2L heterodimer
Reaction: RBBP5 + ASH2L => RBBP5:ASH2L
Takes place in: nucleoplasm
Where:
  RBBP5:ASH2L = complex of RBBP5, ASH2L
References, PMID: 25593305, 21124902, 29897600, 26886794, 16892064

19. Formation of the MLL4 complex
Reaction: WRAD complex + Lpt(1-5537) => MLL4 complex
Takes place in: nucleoplasm
Where:
  MLL4 complex = complex of WRAD complex, Lpt(1-5537)
References, PMID: 24368734, 21131905, 22266653, 28398509, 27698142

Genes (21): BOD1, Cfp1, Hcf, Jasper, Lpt, MBD-R2, Mnn1, Rbbp5, Rcd1, Rcd5, Set1, Tasp1, Wdr82, ash2, dgt1, mof, nsl1, sxc, trr, trx, wds

Name of the pathway: Formation of WDR5-containing histone-modifying complexes
Reactome R-DME-9772755

Parent pathway: Epigenetic regulation by WDR5-containing histone modifying complexes

References, PMID: 28160335, 22158900, 31197650, 23470558, 19923920, 35328068, 31924266, 32546566, 35115608, 17500065, 23508102, 19556245, 33150406, 32346159, 31768667, 34440566, 19703992, 29385767, 25998713, 18840606